One subsystem of AGORA2 Bacteroides uniformis str 3978 T3 i, a genome-scale metabolic model of Bacteroides uniformis str 3978 T3 i, version 2.01: 16 reactions and 5 genes.

- Arabinotriose + 2 Water → 3 L-arabinose in the periplasm. arabinotriose arabinosidase, periplasmatic, no gene assigned.
- Larch arabinogalactan + 659 Water → 92 L-arabinose + 552 D-Galactose + 15 D-glucuronate + 15 proton in the periplasm. Arabinogalactan degradation by beta-galactosidase, endo-arabinofuranosidase and beta-glucuronidase, extracellular/periplasmatic,... <Preview truncated at 128 characters>, no gene assigned.
- Dextran 40, 1,6-alpha-D-Glucan + 40 Water → 40 Maltose in the periplasm. alpha-dextrin endo-1,6-alpha-glucosidase/ pullulanase, periplasmatic, no gene assigned.
- Carob galactomannan + 999 Water → 220 D-Galactose + 780 D-Mannose in the periplasm. Galactomannan degradation, assumed extracellular, periplasmatic, no gene assigned.
- Konjac glucomannan + 428 Water → 286 D-Galactose + 143 D-glucose in the periplasm. Glucomannan degradation, assumed extracellular, periplasmatic, no gene assigned.
- 25 Water + Chicory inulin → 25 D-Fructose + Kestopentaose (4 fru, 1 glc inulin-type fructo-oligosaccharide) in the periplasm. Inulin degradation, extracellular, periplasmatic, no gene assigned.
- 169 Water + Lichenin from Icelandic moss → 170 D-glucose in the periplasm. Lichenin degradation, assumed extracellular, periplasmatic, no gene assigned.
- 14 Water + laminarin (n=30 repeat units, beta -1,3 glc) → 15 Laminaribiose in the periplasm. Laminarinase (extracellular), periplasmatic, no gene assigned.
- Water + Laminaribiose → 2 D-glucose in the periplasm. laminaribiase (extracellular), periplasmatic, no gene assigned.
- Pectic galactan (potato), gal: arab-L: rmn: galur = 78: 9: 4: 9 (www.megazyme.com). Assumed to consist of 100 sugars per macromo... <Preview truncated at 128 characters> [extracellular space] ⇌ Pectic galactan (potato), gal: arab-L: rmn: galur = 78: 9: 4: 9 (www.megazyme.com). Assumed to consist of 100 sugars per macromo... <Preview truncated at 128 characters> [periplasm]. Pectic galactan (potato) diffusion periplasmatic, no gene assigned.
- 99 Water + Pectic galactan (potato), gal: arab-L: rmn: galur = 78: 9: 4: 9 (www.megazyme.com). Assumed to consist of 100 sugars per macromo... <Preview truncated at 128 characters> → 2 Acetate + 9 L-arabinose + 78 D-Galactose + 9 D-Galacturonate + 2 methanol + 4 L-Rhamnose in the periplasm. Pectic galactan (potato) degradation, extracellular, periplasmatic, no gene assigned.
- Water + Stachyose ⇌ D-Galactose + Raffinose in the cytosol. a-galactosidase (stachyose) (EC 3.2.1.22), encoded by M093_RS01450 or M093_RS16730 or M093_RS05245.
- Water + Raffinose → D-Galactose + Sucrose in the cytosol. Raffinose galactohydrolase (EC 3.2.1.22), encoded by M093_RS01450 or M093_RS05245 or M093_RS16730.
- Water + Sucrose → D-Fructose + D-glucose in the cytosol. sucrose hydrolyzing enzyme (EC 3.2.1.26), no gene assigned.
- Water + Raffinose → D-Fructose + Melibiose in the cytosol. raffinose hydrolyzing enzyme (EC 3.2.1.26), encoded by M093_RS13685 or M093_RS13690.
- Water + Melibiose → D-Galactose + D-glucose in the cytosol. a-galactosidase (melibiose) (EC 3.2.1.22), encoded by M093_RS05245 or M093_RS16730 or M093_RS01450.

Subsystem: Plant polysaccharide degradation